Aromatic Acid Breakdown in Amycolatopsis methanolica 239
Subsystem of EMBL GEMs Amycolatopsis methanolica 239, a genome-scale metabolic model of Amycolatopsis methanolica 239. It holds 3 reactions and 5 genes.
The model file names no subsystems; reactions are grouped by the subsystem or pathway that their identifiers have in BiGG, VMH, KEGG or MetaCyc, so a group may be only a fragment of its pathway.

reaction | equation | compartment | EC | gene rule | PMID
3HOXPACt2pp: HPA permease | H+ [periplasm] + 3 Hydroxyphenylacetic acid [periplasm] => H+ [cytosol] + 3 Hydroxyphenylacetic acid [cytosol] | several | - | WP_017983096.1 or WP_017985869.1 | -
3HPAOX: HPA monooxygenase | H+ + NADH + O2 + 3 Hydroxyphenylacetic acid => H2O + NAD+ + 3-4-Dihydroxyphenylacetate | cytosol | 1.14.14.9 | WP_017983568.1 and WP_017984179.1 | -
PACt1: Phenylacetic acid transport via outer membrane porin | Phenylacetic acid [extracellular space] <=> Phenylacetic acid [periplasm] | several | - | WP_017981502.1 | -

Genes: WP_017983096.1, WP_017985869.1, WP_017983568.1, WP_017984179.1, WP_017981502.1